L-proline degradation into L-glutamate in Sulfurimonas hongkongensis

Class: Amino-acid degradation. Proteins placed by automatic annotation (unreviewed entries).

Sub-pathway: L-glutamate from L-proline
Step 2 of 2: L-glutamate gamma-semialdehyde dehydrogenase (EC 1.2.1.88). Genes: M947_06900 (T0JMN4)
  L-glutamate 5-semialdehyde + NAD(+) + H2O = L-glutamate + NADH + 2 H(+) [RHEA:30235]
